Organism: Setaria viridis
Source: MapMan bin assignment (PLAZA 5.0)

Component (2):
- LOC117852265 (probable E3 ubiquitin ligase SUD1)
- LOC117860908 (probable E3 ubiquitin ligase SUD1)

E2 component Ubc32 (1):
LOC117837309

E2 component Ubc33/34 (1):
LOC117852263

MapMan bin: Protein homeostasis > ubiquitin-proteasome system > N-degron pathways > Ac/N-degron pathway > Doa10 E3 ubiquitin ligase complex
Identifier: 19.2.1.1.1
Parent bin: Protein homeostasis > ubiquitin-proteasome system > N-degron pathways > Ac/N-degron pathway
Child terms with annotated genes: Protein homeostasis > ubiquitin-proteasome system > N-degron pathways > Ac/N-degron pathway > Doa10 E3 ubiquitin ligase complex > E3 ubiquitin ligase component Doa10 (2); Protein homeostasis > ubiquitin-proteasome system > N-degron pathways > Ac/N-degron pathway > Doa10 E3 ubiquitin ligase complex > E2 ubiquitin-conjugating component Ubc32 (1); Protein homeostasis > ubiquitin-proteasome system > N-degron pathways > Ac/N-degron pathway > Doa10 E3 ubiquitin ligase complex > E2 ubiquitin-conjugating component Ubc33/34 (1)
